Type II secretion/Type IV pili in Gracilinema caldarium DSM 7334

Genome GCF_000219725.1 (Spirochaetota); 1 of 27 orthologous groups present.

- PilF, Type IV pilus assembly pilotin PilF, contains TPR repeats (COG3063): SPICA_RS05990 (WP_013968631.1, 461 aa), SPICA_RS06685 (WP_013968771.1, 225 aa), SPICA_RS09355 (WP_013969267.1, 580 aa)
Not found in this genome: EpsS (COG6003), FimT (COG4970), GspC (COG3031), GspD (COG1450), GspE (COG2804), GspF (COG1459), GspL (COG4972), GspM (COG3166), GspN (COG6001), GspO (COG1989), GspO (COG2165), GspS (COG6002), ComE (COG4796), PulJ (COG4795), PilO (COG3167), FimV (COG3170), PilA (COG4969), PilE (COG4968), PilJ (COG6004), PilT (COG2805), PilV (COG4967), PilW (COG4966), PilX (COG4726), PilY1 (COG3419), PilX2 (COG6006), PilY2 (COG6005)
